L-threonine degradation via oxydo-reductase pathway in Chryseobacterium soli

Class: Amino-acid degradation. Proteins placed by automatic annotation (unreviewed entries).

Sub-pathway: glycine from L-threonine
Step 2 of 2: glycine C-acetyltransferase (EC 2.3.1.29). Genes: kbl (IW15_04350, A0A086ADA4)
  glycine + acetyl-CoA = (2S)-2-amino-3-oxobutanoate + CoA [RHEA:20736]
